A KEGG organism pathway
Organism: Halioglobus maricola (Prokaryotes > Bacteria > other Gammaproteobacteria > Halioglobus)
Genes are placed on KEGG's reference pathway by orthology. The organism may not use every step.

Reactions
- 2-Oxo-2,3-dihydrofuran-5-acetate => 3-Oxoadipate. 2-Oxo-2,3-dihydrofuran-5-acetate + H2O <=> 3-Oxoadipate (R02991, EC 3.1.1.24). Catalysed by 3-oxoadipate enol-lactonase: EY643_16180.
- Cyclohexane-1-carboxylate => trans-4-Hydroxycyclohexanecarboxylate. Cyclohexane-1-carboxylate + 2 Reduced ferredoxin + Oxygen + 2 H+ <=> trans-4-Hydroxycyclohexanecarboxylate + 2 Oxidized ferredoxin + H2O (R13327, EC 1.14.15.40). Catalysed by ferredoxin, 2Fe-2S: fdx (EY643_05150), EY643_12710, EY643_16830.
- 2-Hydroxy-2,4-pentadienoate => 4-Hydroxy-2-oxopentanoate. 2-Hydroxy-2,4-pentadienoate + H2O <=> 4-Hydroxy-2-oxopentanoate (R02601, EC 4.2.1.80). Catalysed by 2-oxopent-4-enoate/cis-2-oxohex-4-enoate hydratase: EY643_13295.
- 4-Hydroxy-2-oxopentanoate => Acetaldehyde + Pyruvate. Acetaldehyde + Pyruvate <=> 4-Hydroxy-2-oxopentanoate (R00750, EC 4.1.3.39). Catalysed by 4-hydroxy-2-oxovalerate/4-hydroxy-2-oxohexanoate aldolase: dmpG (EY643_13285).
- Acetaldehyde <=> Acetyl-CoA. Acetaldehyde + CoA + NAD+ <=> Acetyl-CoA + NADH + H+ (R00228, EC 1.2.1.10). Catalysed by acetaldehyde/propanal dehydrogenase: EY643_13290.
- 3-Oxoadipyl-CoA => Succinyl-CoA + Acetyl-CoA. Succinyl-CoA + Acetyl-CoA <=> CoA + 3-Oxoadipyl-CoA (R00829, EC 2.3.1.16). Catalysed by acetyl-CoA acyltransferase: EY643_08565, EY643_13715, EY643_14205, EY643_14230, fadA (EY643_15515).
- Pimeloyl-CoA => 6-Carboxyhex-2-enoyl-CoA. Pimeloyl-CoA + NAD+ <=> 6-Carboxyhex-2-enoyl-CoA + NADH + H+ (R05311, EC 1.3.1.62). Catalysed by pimeloyl-CoA dehydrogenase large subunit: EY643_13765; pimeloyl-CoA dehydrogenase small subunit: EY643_14430.
- 3-Hydroxypimeloyl-CoA => 3-Oxopimeloyl-CoA. 3-Hydroxypimeloyl-CoA + NAD+ <=> 3-Oxopimeloyl-CoA + NADH + H+ (R05305, EC 1.1.1.35). Catalysed by 3-hydroxyacyl-CoA dehydrogenase / enoyl-CoA hydratase / 3-hydroxybutyryl-CoA epimerase: EY643_06200, EY643_16560; 3-hydroxyacyl-CoA dehydrogenase / enoyl-CoA hydratase / 3-hydroxybutyryl-CoA epimerase / enoyl-CoA isomerase: fadB (EY643_15510).
- 3-Oxopimeloyl-CoA => Glutaryl-CoA. 3-Oxopimeloyl-CoA + CoA <=> Glutaryl-CoA + Acetyl-CoA (R05586, EC 2.3.1.16). Catalysed by acetyl-CoA acyltransferase: EY643_08565, EY643_13715, EY643_14205, EY643_14230, fadA.
- Glutaryl-CoA => Crotonoyl-CoA. Glutaryl-CoA + Electron-transferring flavoprotein <=> Crotonoyl-CoA + Reduced electron-transferring flavoprotein + CO2 (R02488, EC 1.3.8.6). Catalysed by glutaryl-CoA dehydrogenase: EY643_17570.
- Crotonoyl-CoA => (S)-3-Hydroxybutanoyl-CoA. (S)-3-Hydroxybutanoyl-CoA <=> Crotonoyl-CoA + H2O (R03026, EC 4.2.1.17). Catalysed by enoyl-CoA hydratase: EY643_14850; 3-hydroxyacyl-CoA dehydrogenase / enoyl-CoA hydratase / 3-hydroxybutyryl-CoA epimerase: EY643_06200, EY643_16560; 3-hydroxyacyl-CoA dehydrogenase / enoyl-CoA hydratase / 3-hydroxybutyryl-CoA epimerase / enoyl-CoA isomerase: fadB.
- Acetoacetyl-CoA => Acetyl-CoA. 2 Acetyl-CoA <=> CoA + Acetoacetyl-CoA (R00238, EC 2.3.1.16, 2.3.1.9). Catalysed by acetyl-CoA C-acetyltransferase: EY643_08565, EY643_13715, EY643_14205, EY643_14230, EY643_06205, EY643_06225, EY643_06780, EY643_09175, EY643_09220, EY643_15320, EY643_15595, EY643_16565, EY643_17540, EY643_17545; acetyl-CoA acyltransferase: EY643_08565, EY643_13715, EY643_14205, EY643_14230, fadA.
- Glutaconyl-1-CoA => Crotonoyl-CoA. Glutaconyl-1-CoA <=> Crotonoyl-CoA + CO2 (R03028, EC 1.3.8.6, 7.2.4.5). Catalysed by carboxybiotin decarboxylase: EY643_06405.

Compounds on the reference map, across all species
Pyruvate; Acetyl-CoA; Oxaloacetate; Acetaldehyde; Catechol; Succinyl-CoA; Phenol; 4-Hydroxybenzoate; Benzoate; 2,3-Dihydroxybenzoate; 3,4-Dihydroxybenzoate; Acetoacetyl-CoA; Benzoyl-CoA; Glutaryl-CoA; Hydroquinone; 3-Hydroxybenzoate; 2-Hydroxy-2,4-pentadienoate; 2,5-Dihydroxybenzoate; 2-Hydroxymuconate semialdehyde; 3-Oxoadipate; Crotonoyl-CoA; Pimeloyl-CoA; (S)-3-Hydroxybutanoyl-CoA; 3-Carboxy-cis,cis-muconate; 2-Carboxy-2,5-dihydro-5-oxofuran-2-acetate; Benzene; Resorcinol; 2-Maleylacetate; 3-Oxoadipyl-CoA; Glutaconyl-1-CoA; cis,cis-Muconate; 2-Hydroxymuconate; 4-Methoxybenzoate; Benzene-1,2,4-triol; 4-Hydroxybenzoyl-CoA; gamma-Oxalocrotonate; 2-Oxo-2,3-dihydrofuran-5-acetate; 4-Hydroxy-2-oxopentanoate; 2-Pyrone-4,6-dicarboxylate; 3-Hydroxy-cis,cis-muconate; cis-1,2-Dihydrobenzene-1,2-diol; 4-Carboxy-4-hydroxy-2-oxoadipate; (1E,3E)-4-Hydroxybuta-1,3-diene-1,2,4-tricarboxylate; (1E)-4-Oxobut-1-ene-1,2,4-tricarboxylate; 3-Carboxy-2-hydroxymuconate semialdehyde; 4-Carboxy-2-hydroxymuconate semialdehyde; 3-Carboxy-2,5-dihydro-5-oxofuran-2-acetate; 2-Hydroxy-2-hydropyrone-4,6-dicarboxylate; Parapyruvate; 4-Methylene-2-oxoglutarate; (1R,6S)-1,6-Dihydroxycyclohexa-2,4-diene-1-carboxylate; Cyclohexa-1,5-diene-1-carbonyl-CoA; 2-Aminobenzenesulfonate; 3-Sulfocatechol; 3-Hydroxypimeloyl-CoA; 3-Oxopimeloyl-CoA; 6-Carboxyhex-2-enoyl-CoA; 6-Hydroxycyclohex-1-ene-1-carbonyl-CoA; Cyclohexa-2,5-diene-1-carbonyl-CoA; Cyclohexa-1,4-diene-1-carbonyl-CoA; Cyclohex-1-ene-1-carbonyl-CoA; 2-Hydroxycyclohexane-1-carbonyl-CoA; 2-Oxocyclohexane-1-carbonyl-CoA; 6-Oxocyclohex-1-ene-1-carbonyl-CoA; Cyclohexane-1-carboxylate; Cyclohexane-1-carbonyl-CoA; 5-Carboxy-2-pentenoyl-CoA; (S)-5-Oxo-2,5-dihydrofuran-2-acetate; 3,4-Didehydroadipyl-CoA; 3,4-Didehydroadipyl-CoA semialdehyde; 2,3-Epoxy-2,3-dihydrobenzoyl-CoA; 2,6-Dihydroxybenzoate

This pathway is Benzoate degradation - Halioglobus maricola.
KEGG pathway halc00362
Class: Metabolism > Xenobiotics biodegradation and metabolism

Related pathways
- Glycolysis / Gluconeogenesis; Citrate cycle (TCA cycle); Tyrosine metabolism; Phenylalanine metabolism; Chlorocyclohexane and chlorobenzene degradation; Aminobenzoate degradation; Folate biosynthesis
